Organism: Sphagnum fallax
Source: SfallaxCyc enzyme list, placed on PMN pathways by enzyme name (computationally predicted pathway/genome database)

Reactions in order:
1. L-aspartate + IMP + GTP => adenylosuccinate + phosphate + GDP + 2 H+ (EC 6.3.4.4)
   enzyme: adenylosuccinate synthetase, encoded by Sphfalx06G112100, Sphfalx06G113000
2. adenylosuccinate => AMP + fumarate (EC 4.3.2.2)
   enzyme: adenylosuccinate lyase, encoded by Sphfalx07G096300
3. ATP + AMP <=> 2 ADP (EC 2.7.4.3)
   enzyme: adenylate kinase, encoded by Sphfalx06G049300, Sphfalx05G088400, Sphfalx13G102200, Sphfalx16G008600, Sphfalx02G018400, Sphfalx08G067300, Sphfalx02G088200, Sphfalx02G096300, Sphfalx08G122500, Sphfalx08G136800, Sphfalx03G054900, Sphfalx03G105500, Sphfalx17G082000, Sphfalx17G084600, Sphfalx18G062700, Sphfalx11G102600, Sphfalx19G059700

Genes (20): Sphfalx06G112100, Sphfalx06G113000, Sphfalx07G096300, Sphfalx06G049300, Sphfalx05G088400, Sphfalx13G102200, Sphfalx16G008600, Sphfalx02G018400, Sphfalx08G067300, Sphfalx02G088200, Sphfalx02G096300, Sphfalx08G122500, Sphfalx08G136800, Sphfalx03G054900, Sphfalx03G105500, Sphfalx17G082000, Sphfalx17G084600, Sphfalx18G062700, Sphfalx11G102600, Sphfalx19G059700

Pathway name: adenosine ribonucleotides de novo biosynthesis

Identifier: PWY-7219
Pathway class: Purine Riboucleotide De Novo Biosynthesis
Part of: superpathway of purine nucleotides de novo biosynthesis I; superpathway of adenosine nucleotides de novo biosynthesis I
Linked pathways: IMP -> Inosine-5'-phosphate Biosynthesis; L-aspartate -> L-aspartate biosynthesis; ADP -> ATP biosynthesis -> adenosine deoxyribonucleotides de novo biosynthesis I
Evidence in the reference record: experimental

Summary (from the reference record of this pathway):
The first purine nucleotide that is synthesized de novo is IMP (IMP). IMP is converted to adenylo-succinate by the enzyme adenylosuccinate synthetase, and the later is converted to the first adenosine nucleotide, AMP (AMP), by the action of adenylosuccinate lyase. AMP is phosphorylated to ADP and subsequently to ATP. The first reaction is catalyzed by adenylate kinase. Reactions that convert ADP to ATP are numerous and found in multiple pathways, including fueling pathways such as anaerobic respiration, TCA-cycle based aerobic respiration, fermentation, and glycolysis. However, a major source for this conversion is the ATP synthase complex, which is membrane bound and utilizes the proton gradient across membranes to phosphorylate ADP. This is the reaction depicted in this pathway. ADP can also be converted to the deoxy form. In bacterial systems genetic studies indicate that the majority of de novo purine biosynthetic genes are unlinked but may act as a single unit of regulation controlled by the `purR' repressor protein [PMID 2404765].
